XMP biosynthesis via de novo pathway in Intrasporangium calvum DSM 43043

Class: Purine metabolism. Proteins placed by automatic annotation (unreviewed entries).

Sub-pathway: XMP from IMP
Step 1 of 1: IMP dehydrogenase (EC 1.1.1.205). Genes: guaB (Intca_1021, E6SDC2)
  IMP + NAD(+) + H2O = XMP + NADH + H(+) [RHEA:11708]
